Pathway: Pyruvate metabolism - Aeromonas mytilicola subsp. aquatica
KEGG pathway amyq00620
Organism: Aeromonas mytilicola subsp. aquatica (Prokaryotes > Bacteria > other Gammaproteobacteria > Aeromonas)
The steps and any description are KEGG's general ones. This genome's genes are matched to them by orthology.
Only part of this genome's gene assignments is listed here.
Class: Metabolism > Carbohydrate metabolism

## Pyruvate oxidation, pyruvate => acetyl-CoA (module M00307, complete in this genome)
(1) Pyruvate + Thiamin diphosphate => 2-(alpha-Hydroxyethyl)thiamine diphosphate. Pyruvate + Thiamin diphosphate <=> 2-(alpha-Hydroxyethyl)thiamine diphosphate + CO2 (R00014, EC 1.2.4.1). Catalysed by pyruvate dehydrogenase E1 component: aceE (ACFWHB_02485).
(2) 2-(alpha-Hydroxyethyl)thiamine diphosphate + Enzyme N6-(lipoyl)lysine <=> [Dihydrolipoyllysine-residue acetyltransferase] S-acetyldihydrolipoyllysine + Thiamin diphosphate (R03270, EC 1.2.4.1). Catalysed by pyruvate dehydrogenase E1 component: aceE.
(3) [Dihydrolipoyllysine-residue acetyltransferase] S-acetyldihydrolipoyllysine <=> Acetyl-CoA + Enzyme N6-(dihydrolipoyl)lysine. Acetyl-CoA + Enzyme N6-(dihydrolipoyl)lysine <=> CoA + [Dihydrolipoyllysine-residue acetyltransferase] S-acetyldihydrolipoyllysine (R02569, EC 2.3.1.12). Catalysed by pyruvate dehydrogenase E2 component (dihydrolipoyllysine-residue acetyltransferase): aceF (ACFWHB_02490).
* Alternative to steps 1-3: Pyruvate => Acetyl-CoA. Pyruvate + CoA + NAD+ <=> Acetyl-CoA + CO2 + NADH + H+ (R00209, EC 1.2.1.104). Catalysed by pyruvate dehydrogenase E1 component: aceE; dihydrolipoyl dehydrogenase: lpdA (ACFWHB_02495); pyruvate dehydrogenase E2 component (dihydrolipoyllysine-residue acetyltransferase): aceF. Alternatively: 2 Reduced ferredoxin + Acetyl-CoA + CO2 + 2 H+ <=> 2 Oxidized ferredoxin + Pyruvate + CoA (R01196, EC 1.2.7.1). Catalysed by pyruvate-ferredoxin/flavodoxin oxidoreductase: nifJ (ACFWHB_14795). Alternatively: Pyruvate + CoA + Oxidized flavodoxin <=> Acetyl-CoA + CO2 + Reduced flavodoxin (R10866, EC 1.2.8.1). Catalysed by pyruvate-ferredoxin/flavodoxin oxidoreductase: nifJ.
(4) Enzyme N6-(dihydrolipoyl)lysine <=> Enzyme N6-(lipoyl)lysine. Enzyme N6-(dihydrolipoyl)lysine + NAD+ <=> Enzyme N6-(lipoyl)lysine + NADH + H+ (R07618, EC 1.8.1.4). Catalysed by dihydrolipoyl dehydrogenase: lpdA.

## CAM (Crassulacean acid metabolism), dark (module M00168, complete in this genome)
(1) Phosphoenolpyruvate + CO2 => Oxaloacetate. Orthophosphate + Oxaloacetate <=> H2O + Phosphoenolpyruvate + CO2 (R00345, EC 4.1.1.31). Catalysed by phosphoenolpyruvate carboxylase: ppc (ACFWHB_03225).
(2) Oxaloacetate <=> (S)-Malate. (S)-Malate + NAD+ <=> Oxaloacetate + NADH + H+ (R00342, EC 1.1.1.37). Catalysed by malate dehydrogenase: mdh (ACFWHB_18405).

## Further reactions
* Acetyl-CoA <=> Acetyl phosphate. Acetyl-CoA + Orthophosphate <=> CoA + Acetyl phosphate (R00230, EC 2.3.1.8). Catalysed by phosphate acetyltransferase: pta (ACFWHB_04065).
* Phosphoenolpyruvate => Pyruvate. ATP + Pyruvate <=> ADP + Phosphoenolpyruvate (R00200, EC 2.7.1.40). Catalysed by pyruvate kinase: pykF (ACFWHB_06445), pyk (ACFWHB_07035).
* Acetyl-CoA + Formate <=> Pyruvate. Acetyl-CoA + Formate <=> CoA + Pyruvate (R00212, EC 2.3.1.54). Catalysed by formate C-acetyltransferase: pflB (ACFWHB_12445).
* Acetate <=> Acetyl adenylate. ATP + Acetate <=> Diphosphate + Acetyl adenylate (R00316, EC 6.2.1.1). Catalysed by acetyl-CoA synthetase: acs (ACFWHB_16500).
* Acetyl adenylate <=> Acetyl-CoA. Acetyl adenylate + CoA <=> AMP + Acetyl-CoA (R00236, EC 6.2.1.1). Catalysed by acetyl-CoA synthetase: acs.
* Acetyl-CoA => Malonyl-CoA. ATP + Acetyl-CoA + HCO3- <=> ADP + Orthophosphate + Malonyl-CoA (R00742, EC 6.4.1.2). Catalysed by acetyl-CoA carboxylase, biotin carboxylase subunit: accC (ACFWHB_16515); acetyl-CoA carboxylase carboxyl transferase subunit beta: accD (ACFWHB_08600); acetyl-CoA carboxylase biotin carboxyl carrier protein: accB (ACFWHB_16510).
* Acetyl-CoA => alpha-Isopropylmalate. alpha-Isopropylmalate + CoA <=> Acetyl-CoA + 3-Methyl-2-oxobutanoic acid + H2O (R01213, EC 2.3.3.13). Catalysed by 2-isopropylmalate synthase: leuA (ACFWHB_04030), leuA (ACFWHB_08410).
* (R)-Lactate <=> Pyruvate. (R)-Lactate + NAD+ <=> Pyruvate + NADH + H+ (R00704, EC 1.1.1.28). Catalysed by D-lactate dehydrogenase: ACFWHB_20535.
* Oxaloacetate <=> Phosphoenolpyruvate. ATP + Oxaloacetate <=> ADP + Phosphoenolpyruvate + CO2 (R00341, EC 4.1.1.49). Catalysed by phosphoenolpyruvate carboxykinase (ATP): pckA (ACFWHB_02995).
* Phosphoenolpyruvate => Pyruvate. Nucleoside triphosphate + Pyruvate <=> NDP + Phosphoenolpyruvate (R02320, EC 2.7.1.40). Catalysed by pyruvate kinase: pykF, pyk.
* (S)-Malate <=> Fumarate. (S)-Malate <=> Fumarate + H2O (R01082, EC 4.2.1.2). Catalysed by fumarate hydratase, class I: ACFWHB_09865; fumarate hydratase, class II: fumC (ACFWHB_04590).
* Fumarate => Succinate. Quinone + Succinate <=> Hydroquinone + Fumarate (R02164, EC 1.3.5.1). Catalysed by succinate dehydrogenase flavoprotein subunit: frdA (ACFWHB_15890); succinate dehydrogenase subunit D: frdD (ACFWHB_15905).
* Acetaldehyde <=> Acetyl-CoA. Acetaldehyde + CoA + NAD+ <=> Acetyl-CoA + NADH + H+ (R00228, EC 1.2.1.10). Catalysed by acetaldehyde dehydrogenase / alcohol dehydrogenase: adhE (ACFWHB_13575).
* Acetaldehyde <=> Acetate. Acetaldehyde + NADP+ + H2O <=> Acetate + NADPH + H+ (R00711, EC 1.2.1.-). Catalysed by aldehyde dehydrogenase: ACFWHB_05685.
* Ethanol <=> Acetaldehyde. Ethanol + NAD+ <=> Acetaldehyde + NADH + H+ (R00754, EC 1.1.1.1). Catalysed by acetaldehyde dehydrogenase / alcohol dehydrogenase: adhE.
* (R)-S-Lactoylglutathione => (R)-Lactate. (R)-S-Lactoylglutathione + H2O <=> Glutathione + (R)-Lactate (R01736, EC 3.1.2.6). Catalysed by hydroxyacylglutathione hydrolase: gloB (ACFWHB_14435).

## Modules complete in this genome
* Phosphate acetyltransferase-acetate kinase pathway, acetyl-CoA => acetate (M00579)
* CAM (Crassulacean acid metabolism), dark (M00168)
* Pyruvate oxidation, pyruvate => acetyl-CoA (M00307)
